Organism: Secale cereale
Source: MapMan bin assignment (PLAZA 5.0)

Component RanBPM/GID1 (1):
GWHGASIY031898

Ligase component GID2 (4):
GWHGASIY039995, GWHGASIY032627, GWHGASIY008177, GWHGASIY008175

Component GID3 (2):
GWHGASIY002016, GWHGASIY037415

Component GID4/GID10 (1):
GWHGASIY013167

Component GID5 (1):
GWHGASIY019613

Deubiquitinase component (1):
GWHGASIY013985

Component GID7 (3):
GWHGASIY039465, GWHGASIY024755, GWHGASIY002051

Component GID8 (3):
GWHGASIY012584, GWHGASIY015807, GWHGASIY038290

Component GID9 (2):
GWHGASIY001399 GWHGASIY001401

MapMan bin: Protein homeostasis > ubiquitin-proteasome system > N-degron pathways > Pro/N-degron pathway > GID ubiquitination complex
Identifier: 19.2.1.3.1
Parent bin: Protein homeostasis > ubiquitin-proteasome system > N-degron pathways > Pro/N-degron pathway
Child terms with annotated genes: Protein homeostasis > ubiquitin-proteasome system > N-degron pathways > Pro/N-degron pathway > GID ubiquitination complex > component RanBPM/GID1 (1); Protein homeostasis > ubiquitin-proteasome system > N-degron pathways > Pro/N-degron pathway > GID ubiquitination complex > ubiquitin ligase component GID2 (4); Protein homeostasis > ubiquitin-proteasome system > N-degron pathways > Pro/N-degron pathway > GID ubiquitination complex > ubiquitin-conjugating component GID3 (2); Protein homeostasis > ubiquitin-proteasome system > N-degron pathways > Pro/N-degron pathway > GID ubiquitination complex > N-recognin component GID4/GID10 (1); Protein homeostasis > ubiquitin-proteasome system > N-degron pathways > Pro/N-degron pathway > GID ubiquitination complex > component GID5 (1); Protein homeostasis > ubiquitin-proteasome system > N-degron pathways > Pro/N-degron pathway > GID ubiquitination complex > deubiquitinase component (GID6/UBP14) (1); Protein homeostasis > ubiquitin-proteasome system > N-degron pathways > Pro/N-degron pathway > GID ubiquitination complex > component GID7 (3); Protein homeostasis > ubiquitin-proteasome system > N-degron pathways > Pro/N-degron pathway > GID ubiquitination complex > component GID8 (3); Protein homeostasis > ubiquitin-proteasome system > N-degron pathways > Pro/N-degron pathway > GID ubiquitination complex > component GID9 (2)
